A KEGG organism pathway
Organism: Monomorium pharaonis (pharaoh ant) (Eukaryotes > Animals > Insects > Hymenoptera)
Genes are placed on KEGG's reference pathway by orthology. The organism may not use every step.

Reactions
* Imidazole-4-acetaldehyde => Imidazole-4-acetate. Imidazole-4-acetaldehyde + NAD+ + H2O <=> Imidazole-4-acetate + NADH + H+ (R04065, EC 1.2.1.3). Catalysed by aldehyde dehydrogenase (NAD+): 105837342, Aldh (105839745); aldehyde dehydrogenase family 7 member A1: Aldh7A1 (105833498).
* Carnosine => L-Histidine. Carnosine + H2O <=> beta-Alanine + L-Histidine (R01166, EC 3.4.13.18). Catalysed by cytosolic nonspecific dipeptidase: Cndp2 (105834920).
* L-Histidine => Histamine. L-Histidine <=> Histamine + CO2 (R01167, EC 4.1.1.22). Catalysed by histidine decarboxylase: Hdc (105836992).
* Carnosine => beta-Alanyl-N(pi)-methyl-L-histidine. S-Adenosyl-L-methionine + Carnosine <=> S-Adenosyl-L-homocysteine + beta-Alanyl-N(pi)-methyl-L-histidine (R02144, EC 2.1.1.22). Catalysed by carnosine N-methyltransferase: 105837824.

Name of this pathway: Histidine metabolism - Monomorium pharaonis (pharaoh ant)
KEGG pathway mpha00340
Class: Metabolism > Amino acid metabolism
